DUMP biosynthesis in Gardnerella vaginalis

Class: Pyrimidine metabolism. Proteins placed by automatic annotation (unreviewed entries).

Sub-pathway: dUMP from dCTP
Step 1 of 1: dCTP deaminase (dUMP-forming) (EC 3.5.4.30). Genes: dcd (AXE76_05200, A0A3E1IS78)
  dCTP + 2 H2O = dUMP + NH4(+) + diphosphate [RHEA:19205]

Sub-pathway: dUMP from dCTP (dUTP route)
Step 2 of 2: dUTP diphosphatase (EC 3.6.1.23). Genes: dut (AXE76_01405, A0A3E1IPG9)
  dUTP + H2O = dUMP + diphosphate + H(+) [RHEA:10248]
